Organism: Anopheles melas. Proteins placed by automatic annotation (unreviewed entries).

Other members. Genes: AMEC014383 (A0A182U5Q5), AMEC015704 (A0A182U882)

Pathway: protein neddylation (protein modification) in Anopheles melas.
